Pyrimidine metabolism in Clostridium tetani E88 Massachusetts substr E88
Subsystem of EMBL GEMs Clostridium tetani E88 Massachusetts substr E88, a genome-scale metabolic model of Clostridium tetani E88 Massachusetts substr E88. It holds 4 reactions and 4 genes.
The model file names no subsystems; reactions are grouped by the subsystem or pathway that their identifiers have in BiGG, VMH, KEGG or MetaCyc, so a group may be only a fragment of its pathway.

1. DCMP deaminase (DCMPDA), EC 3.5.4.12
   DCMP + H+ + H2O <=> DUMP + Ammonium  (cytosol)
   Genes: CTC_RS01535 [WP_011098622_1]

2. Pyrimidine-nucleoside phosphorylase (cytosine) (PYNP1), EC 2.4.2.2
   Cytosine + Alpha-D-Ribose 1-phosphate => Cytidine + Phosphate  (cytosol)
   Genes: CTC_RS10225 [WP_035124548_1]

3. ITP:cytidine 5'-phosphotransferase (ITCY), EC 2.7.1.48
   Cytidine + ITP => CMP + H+ + IDP  (cytosol)
   Genes: udk [WP_011099309_1]

4. Uridine kinase (ITP:Uridine) (URIK3), EC 2.7.1.48
   ITP + Uridine => H+ + IDP + UMP  (cytosol)
   Genes: CTC_RS01745 [WP_011098654_1] or udk [WP_011099309_1]